Dimethylallyl diphosphate biosynthesis in Caballeronia ptereochthonis

Class: Isoprenoid biosynthesis. Proteins placed by automatic annotation (unreviewed entries).

Sub-pathway: dimethylallyl diphosphate from (2E)-4-hydroxy-3-methylbutenyl diphosphate
Step 1 of 1: 4-hydroxy-3-methylbut-2-enyl diphosphate reductase (EC 1.17.7.4). Genes: ispH (AWB83_05112, A0A158D6Q7)
  isopentenyl diphosphate + 2 oxidized [2Fe-2S]-[ferredoxin] + H2O = (2E)-4-hydroxy-3-methylbut-2-enyl diphosphate + 2 reduced [2Fe-2S]-[ferredoxin] + 2 H(+) [RHEA:24488]
  dimethylallyl diphosphate + 2 oxidized [2Fe-2S]-[ferredoxin] + H2O = (2E)-4-hydroxy-3-methylbut-2-enyl diphosphate + 2 reduced [2Fe-2S]-[ferredoxin] + 2 H(+) [RHEA:24825]
Step 1 of 1: 4-hydroxy-3-methylbut-2-enyl diphosphate reductase (EC 1.17.7.4). Genes: ispH (AWB83_04384, A0A158CIV8)
  dimethylallyl diphosphate + 2 oxidized [2Fe-2S]-[ferredoxin] + H2O = (2E)-4-hydroxy-3-methylbut-2-enyl diphosphate + 2 reduced [2Fe-2S]-[ferredoxin] + 2 H(+) [RHEA:24825]
  isopentenyl diphosphate + 2 oxidized [2Fe-2S]-[ferredoxin] + H2O = (2E)-4-hydroxy-3-methylbut-2-enyl diphosphate + 2 reduced [2Fe-2S]-[ferredoxin] + 2 H(+) [RHEA:24488]
